Lipid IV(A) biosynthesis in Rickettsia montanensis str. OSU 85-930

Class: Glycolipid biosynthesis. Proteins placed by automatic annotation (unreviewed entries).

Sub-pathway: lipid IV(A) from (3R)-3-hydroxytetradecanoyl-[acyl-carrier-protein] and UDP-N-acetyl-alpha-D-glucosamine
Step 1 of 6: acyl-[acyl-carrier-protein]--UDP-N-acetylglucosamine O-acyltransferase (EC 2.3.1.129). Genes: lpxA (MCI_04185, H8KB15)
  a (3R)-hydroxyacyl-[ACP] + UDP-N-acetyl-alpha-D-glucosamine = a UDP-3-O-[(3R)-3-hydroxyacyl]-N-acetyl-alpha-D-glucosamine + holo-[ACP] [RHEA:67812]
Step 2 of 6: UDP-3-O-acyl-N-acetylglucosamine deacetylase (EC 3.5.1.108). Genes: lpxC (MCI_05905, H8KCR7)
  a UDP-3-O-[(3R)-3-hydroxyacyl]-N-acetyl-alpha-D-glucosamine + H2O = a UDP-3-O-[(3R)-3-hydroxyacyl]-alpha-D-glucosamine + acetate [RHEA:67816]
Step 6 of 6: tetraacyldisaccharide 4'-kinase (EC 2.7.1.130). Genes: lpxK (MCI_02755, H8KCI6)
  a lipid A disaccharide + ATP = a lipid IVA + ADP + H(+) [RHEA:67840]
